# Glycerolipid metabolism - Shewanella chilikensis
KEGG pathway schk00561
Organism: Shewanella chilikensis (Prokaryotes > Bacteria > other Gammaproteobacteria > Shewanella)
Derived from the reference map by orthology, which does not show that the pathway is active here.
Class: Metabolism > Lipid metabolism

Reactions
  sn-Glycerol 3-phosphate => 1-Acyl-sn-glycerol 3-phosphate. sn-Glycerol 3-phosphate + Acyl-CoA <=> 1-Acyl-sn-glycerol 3-phosphate + CoA (R00851, EC 2.3.1.15). Catalysed by glycerol-3-phosphate O-acyltransferase: plsB (GII14_21120).
  1-Acyl-sn-glycerol 3-phosphate => Phosphatidate. Phosphatidate + CoA <=> 1-Acyl-sn-glycerol 3-phosphate + Acyl-CoA (R02241, EC 2.3.1.51). Catalysed by 1-acyl-sn-glycerol-3-phosphate acyltransferase: GII14_03180.
  Glycerol => sn-Glycerol 3-phosphate. ATP + Glycerol <=> ADP + sn-Glycerol 3-phosphate (R00847, EC 2.7.1.30). Catalysed by glycerol kinase: glpK (GII14_01835).
  Acyl phosphate + sn-Glycerol 3-phosphate => 1-Acyl-sn-glycerol 3-phosphate. Acyl phosphate + sn-Glycerol 3-phosphate <=> 1-Acyl-sn-glycerol 3-phosphate + Orthophosphate (R12241, EC 2.3.1.275). Catalysed by acyl phosphate:glycerol-3-phosphate acyltransferase: plsY (GII14_16250).
  1,2-Diacyl-sn-glycerol => Phosphatidate. ATP + 1,2-Diacyl-sn-glycerol <=> ADP + Phosphatidate (R02240, EC 2.7.1.107). Catalysed by diacylglycerol kinase (ATP): GII14_12735.
  Glycerol <=> Glycerone. Glycerol + NAD+ <=> Glycerone + NADH + H+ (R01034, EC 1.1.1.6). Catalysed by glycerol dehydrogenase: GII14_15245.
  D-Glycerate => 2-Phospho-D-glycerate. D-Glycerate + ATP <=> 2-Phospho-D-glycerate + ADP (R08572, EC 2.7.1.165). Catalysed by glycerate 2-kinase: GII14_14315.
  Acyl-[acyl-carrier protein] => Acyl phosphate. Acyl-[acyl-carrier protein] + Orthophosphate <=> Acyl phosphate + Acyl-carrier protein (R12240, EC 2.3.1.274). Catalysed by phosphate acyltransferase: plsX (GII14_10205).
